Riboflavin metabolism - Takifugu flavidus (sansaifugu)
KEGG pathway tfs00740
Organism: Takifugu flavidus (sansaifugu) (Eukaryotes > Animals > Fishes > other Teleostei)
Genes are placed on KEGG's reference pathway by orthology. The organism may not use every step.
Class: Metabolism > Metabolism of cofactors and vitamins

[Reactions]
- Riboflavin => FMN. ATP + Riboflavin <=> ADP + FMN (R00549, EC 2.7.1.26). Catalysed by riboflavin kinase: rfk (130525565).
- FMN => FAD. ATP + FMN <=> Diphosphate + FAD (R00161, EC 2.7.7.2). Catalysed by FAD synthetase: flad1 (130532819).
- FMN => Riboflavin. FMN + H2O <=> Riboflavin + Orthophosphate (R00548, EC 3.1.3.2). Catalysed by tartrate-resistant acid phosphatase type 5: acp5a (130526684); low molecular weight phosphotyrosine protein phosphatase: acp1 (130516159); lysosomal acid phosphatase: acp2 (130522966).
- Riboflavin => Reduced riboflavin. Reduced riboflavin + NADP+ <=> Riboflavin + NADPH + H+ (R05707, EC 1.5.1.30). Catalysed by biliverdin reductase / flavin reductase: blvrb (130534656).
- FAD => FMN. FAD + H2O <=> AMP + FMN (R00160, EC 3.6.1.9). Catalysed by ectonucleotide pyrophosphatase/phosphodiesterase family member 1/3: enpp1 (130515819), 130517953.
- FAD => FADH2. FAD + NADPH + H+ <=> FADH2 + NADP+ (R09520, EC 1.5.1.30). Catalysed by biliverdin reductase / flavin reductase: blvrb.
